One subsystem of AGORA2 Oceanobacillus massiliensis str N diop, a genome-scale metabolic model of Oceanobacillus massiliensis str N diop, version 2.01: 12 reactions and 13 genes.
Reactions are grouped by the subsystem they have in other AGORA2 strains.

- D-ribulose 5-phosphate(2-) -> 3,4-dihydroxy-2-butanone 4-phosphate + Formate + H+ in the cytoplasm. 3,4-Dihydroxy-2-butanone-4-phosphate synthase (EC 4.1.99.12), encoded by OMHG_RS13830 and (OMHG_RS16180 or OMHG_RS13830). MetaNetX MNXR26412.
- 4-(1-D-Ribitylamino)-5-aminouracil + 3,4-dihydroxy-2-butanone 4-phosphate -> 6,7-Dimethyl-8-(1-D-ribityl)lumazine + 2 H2O + phosphate in the cytoplasm. riboflavin synthase (EC 2.5.1.9), encoded by OMHG_RS13825. MetaNetX MNXR82301.
- 2 6,7-Dimethyl-8-(1-D-ribityl)lumazine -> 4-(1-D-Ribitylamino)-5-aminouracil + Riboflavin in the cytoplasm. riboflavin synthase (EC 2.5.1.9), encoded by OMHG_RS13835. MetaNetX MNXR84099.
- ATP + Riboflavin -> ADP + FMN + H+ in the cytoplasm. Riboflavin Kinase (EC 2.7.1.26), encoded by OMHG_RS06105 and OMHG_RS06105. KEGG R00549; MetaNetX MNXR103429.
- ATP + FMN + H+ -> FAD + Diphosphate in the cytoplasm. FMN Adenylyltransferase (EC 2.7.7.2), encoded by OMHG_RS06105 and OMHG_RS06105. Rhea 17240; KEGG R00161; MetaNetX MNXR95501.
- FMN + H+ + NADH -> Reduced FMN + NAD+ in the cytoplasm. FMN reductase (EC 1.5.1.29), encoded by OMHG_RS08260 or OMHG_RS08265. MetaNetX MNXR69003.
- 4 Fe2+ + 4 H+ + O2 -> 4 Fe3+ + 2 H2O in the cytoplasm. Ferroxidase (EC 1.16.3.1), encoded by OMHG_RS05925. MetaNetX MNXR2250.
- GTP + 3 H2O -> 2,5-Diamino-6-hydroxy-4-(5-phosphoribosylamino)-pyrimidine + Formate + 2 H+ + Diphosphate in the cytoplasm. GTP cyclohydrolase II (EC 3.5.4.25), encoded by OMHG_RS13830 or OMHG_RS16180. MetaNetX MNXR2835.
- 2,5-Diamino-6-hydroxy-4-(5-phosphoribosylamino)-pyrimidine + H2O + H+ -> 5-Amino-6-(5-phosphoribosylamino)uracil + Ammonium in the cytoplasm. diaminohydroxyphosphoribosylaminopyrimidine deaminase (EC 3.5.4.26), encoded by OMHG_RS16185 and OMHG_RS16185. MetaNetX MNXR82287.
- 5-Amino-6-(5-phosphoribosylamino)uracil + H+ + NADPH -> 5-Amino-6-(5-phosphoribitylamino)uracil + NADP+ in the cytoplasm. 5-amino-6-(5-phosphoribosylamino)uracil reductase (EC 1.1.1.193), encoded by OMHG_RS16185. MetaNetX MNXR745.
- ATP + GTP -> AMP + Guanosine 3-diphosphate 5-triphosphate + H+ in the cytoplasm. GTP diphosphokinase (EC 2.7.6.5), encoded by OMHG_RS11525 or OMHG_RS15680 or OMHG_RS08195. MetaNetX MNXR69192.
- H2O + NMN -> phosphate + N-Ribosylnicotinamide in the cytoplasm. 5-Nucleotidase (dTMP) (EC 3.1.3.35, 3.1.3.5, 3.1.3.89), encoded by OMHG_RS15905. MetaNetX MNXR15016.

Subsystem: Vitamin B2 metabolism